Pathway: Propanoate metabolism - Paracoccus sanguinis
KEGG pathway psan00640
Organism: Paracoccus sanguinis (Prokaryotes > Bacteria > Alphaproteobacteria > Paracoccus)
Genes are placed on KEGG's reference pathway by orthology. The organism may not use every step.
Class: Metabolism > Carbohydrate metabolism

Propanoyl-CoA metabolism, propanoyl-CoA => succinyl-CoA (module M00741, complete in this genome):
(1) Propanoyl-CoA => (S)-Methylmalonyl-CoA. ATP + Propanoyl-CoA + HCO3- <=> ADP + Orthophosphate + (S)-Methylmalonyl-CoA (R01859, EC 6.4.1.3). Catalysed by propionyl-CoA carboxylase alpha subunit: HGN31_14945; propionyl-CoA carboxylase beta subunit: HGN31_14975.
(2) (S)-Methylmalonyl-CoA <=> (R)-Methylmalonyl-CoA. (R)-Methylmalonyl-CoA <=> (S)-Methylmalonyl-CoA (R02765, EC 5.1.99.1). Catalysed by methylmalonyl-CoA/ethylmalonyl-CoA epimerase: mce (HGN31_12750).
(3) (R)-Methylmalonyl-CoA <=> Succinyl-CoA (R00833, EC 5.4.99.2). Catalysed by methylmalonyl-CoA mutase: scpA (HGN31_14930).

Further reactions:
* Propenoyl-CoA <=> 3-Hydroxypropionyl-CoA. 3-Hydroxypropionyl-CoA <=> Propenoyl-CoA + H2O (R03045, EC 4.2.1.17). Catalysed by 3-hydroxyacyl-CoA dehydrogenase / enoyl-CoA hydratase / 3-hydroxybutyryl-CoA epimerase: HGN31_03975.
* 3-Oxopropanoate => Acetyl-CoA. 3-Oxopropanoate + CoA + NAD+ <=> Acetyl-CoA + CO2 + NADH + H+ (R00705, EC 1.2.1.18, 1.2.1.27). Catalysed by malonate-semialdehyde dehydrogenase (acetylating) / methylmalonate-semialdehyde dehydrogenase: HGN31_11685.
* 3-Oxopropanoate => Acetyl-CoA. 3-Oxopropanoate + CoA + NADP+ <=> Acetyl-CoA + CO2 + NADPH + H+ (R00706, EC 1.2.1.18). Catalysed by malonate-semialdehyde dehydrogenase (acetylating) / methylmalonate-semialdehyde dehydrogenase: HGN31_11685.
* (Z)-But-2-ene-1,2,3-tricarboxylate <=> (2S,3R)-3-Hydroxybutane-1,2,3-tricarboxylate. (2S,3R)-3-Hydroxybutane-1,2,3-tricarboxylate <=> (Z)-But-2-ene-1,2,3-tricarboxylate + H2O (R04425, EC 4.2.1.99). Catalysed by aconitate hydratase A / 2-methylisocitrate dehydratase: acnA (HGN31_00400).
* Propanoyl-CoA <=> Propionyladenylate. Propionyladenylate + CoA <=> AMP + Propanoyl-CoA (R00926, EC 6.2.1.1, 6.2.1.17). Catalysed by acetyl-CoA synthetase: HGN31_00730, acs (HGN31_01265); propionyl-CoA synthetase: HGN31_14060.
* Propionyladenylate <=> Propanoate. ATP + Propanoate <=> Diphosphate + Propionyladenylate (R01354, EC 6.2.1.1, 6.2.1.17). Catalysed by acetyl-CoA synthetase: HGN31_00730, acs; propionyl-CoA synthetase: HGN31_14060.
* Propanoyl phosphate <=> Propanoyl-CoA. Propanoyl-CoA + Orthophosphate <=> Propanoyl phosphate + CoA (R00921, EC 2.3.1.8). Catalysed by phosphate acetyltransferase: HGN31_15295.
* Enzyme N6-(dihydrolipoyl)lysine => Enzyme N6-(lipoyl)lysine. Enzyme N6-(dihydrolipoyl)lysine + NAD+ <=> Enzyme N6-(lipoyl)lysine + NADH + H+ (R07618, EC 1.8.1.4). Catalysed by dihydrolipoyl dehydrogenase: lpdA (HGN31_04170), lpdA (HGN31_13335), lpdA (HGN31_15985).
* Propanoate <=> Propanoyl phosphate. ATP + Propanoate <=> ADP + Propanoyl phosphate (R01353, EC 2.7.2.1). Catalysed by acetate kinase: HGN31_15300.
* 3-Oxopropanoate <=> beta-Alanine. L-Alanine + 3-Oxopropanoate <=> Pyruvate + beta-Alanine (R00907, EC 2.6.1.18). Catalysed by beta-alanine--pyruvate transaminase: HGN31_01415.
* beta-Alanine <=> 3-Oxopropanoate. beta-Alanine + 2-Oxoglutarate <=> 3-Oxopropanoate + L-Glutamate (R00908, EC 2.6.1.19). Catalysed by 4-aminobutyrate aminotransferase: HGN31_07195.
* Acetyl-CoA => Malonyl-CoA. ATP + Acetyl-CoA + HCO3- <=> ADP + Orthophosphate + Malonyl-CoA (R00742, EC 6.4.1.2). Catalysed by acetyl-CoA carboxylase, biotin carboxylase subunit: accC (HGN31_14715); acetyl-CoA carboxylase carboxyl transferase subunit alpha: HGN31_05915; acetyl-CoA carboxylase carboxyl transferase subunit beta: HGN31_11010; acetyl-CoA carboxylase biotin carboxyl carrier protein: accB (HGN31_14720).
* (S)-Methylmalonate semialdehyde => Propanoyl-CoA. (S)-Methylmalonate semialdehyde + CoA + NAD+ <=> Propanoyl-CoA + CO2 + NADH + H+ (R00935, EC 1.2.1.27). Catalysed by malonate-semialdehyde dehydrogenase (acetylating) / methylmalonate-semialdehyde dehydrogenase: HGN31_11685.
* Succinate <=> Succinyl-CoA. ATP + Succinate + CoA <=> ADP + Orthophosphate + Succinyl-CoA (R00405, EC 6.2.1.5). Catalysed by succinyl-CoA synthetase alpha subunit: sucD (HGN31_04130); succinyl-CoA synthetase beta subunit: sucC (HGN31_04120).

Modules complete in this genome:
* Propanoyl-CoA metabolism, propanoyl-CoA => succinyl-CoA (M00741)
